# Carbohydrate metabolism > starch metabolism > degradation > hydrolysis and phosphorolysis > amylase activities > beta amylase

Organism: Saccharum spontaneum
Source: MapMan bin assignment (PLAZA 5.0)

Genes assigned to this bin (13):
- Sspon.01G0002420-1A
- Sspon.01G0002420-2C
- Sspon.01G0014860-1A
- Sspon.01G0014860-2B
- Sspon.01G0014860-3C
- Sspon.01G0014860-4D
- Sspon.01G0055050-1C
- Sspon.01G0055050-2D
- Sspon.02G0006060-1A
- Sspon.02G0006060-1P
- Sspon.02G0006060-1T
- Sspon.02G0006060-3C
- Sspon.02G0006060-4D

Identifier: 3.2.3.3.1.2
Parent bin: Carbohydrate metabolism > starch metabolism > degradation > hydrolysis and phosphorolysis > amylase activities
